A KEGG organism pathway
Organism: Microcoleus vaginatus (Prokaryotes > Bacteria > Cyanobacteriota > Microcoleus)
Projected from a reference pathway through KEGG orthologs, so not all of it need apply to this organism.

Genes
  D0A34_18130: ribonuclease E/G [K08300; EC 3.1.26.12]
  D0A34_04300: phosphopyruvate hydratase [K01689; EC 4.2.1.11]
  D0A34_20145: polyribonucleotide nucleotidyltransferase [K00962; EC 2.7.7.8]
  D0A34_10780: RNB domain-containing ribonuclease [K12573; EC 3.1.13.1]
  D0A34_03025: DEAD/DEAH box helicase [K05592; EC 5.6.2.7]
  D0A34_19775: ATP-dependent DNA helicase RecQ [K03654; EC 5.6.2.4]
  recQ (D0A34_23765): DNA helicase RecQ [K03654; EC 5.6.2.4]
  D0A34_25445: ribonuclease J [K12574; EC 3.1.-.-]
  dnaK (D0A34_24615): molecular chaperone DnaK [K04043]
  dnaK (D0A34_04805): molecular chaperone DnaK [K04043]
  dnaK (D0A34_07540): molecular chaperone DnaK [K04043]
  groL (D0A34_05455): chaperonin GroEL [K04077; EC 5.6.1.7]
  groL (D0A34_05980): chaperonin GroEL [K04077; EC 5.6.1.7]
  D0A34_13495: RNA-binding protein hfq [K03666]
  ppk1 (D0A34_17455): polyphosphate kinase 1 [K00937; EC 2.7.4.1]

Name of this pathway: RNA degradation - Microcoleus vaginatus
KEGG pathway mvag03018
Class: Genetic Information Processing > Folding, sorting and degradation
